# Phagosome - Carassius gibelio (silver crucian carp)
KEGG pathway cgib04145
Organism: Carassius gibelio (silver crucian carp) (Eukaryotes > Animals > Fishes > Cypriniformes)
Genes are placed on KEGG's reference pathway by orthology. The organism may not use every step.
Class: Cellular Processes > Transport and catabolism

Interactions and regulation (reference wiring, genes placed by orthology):
* The complex of 127934717 [EEA1] + rab5ab group (rab5ab, rab5b, rab5c, 127935161 [RAB5A], 127978574 [RAB5A], 128031088 [RAB5A], 128019838 [RAB5B], 127948343 [RAB5C]) binds pik3c3/128017119 [PIK3C3].
* The complex of dync1h1 group (dync1h1, dync2h1, dync1i2b, dync1i1, dync1li1, 127933156 [DYNC1H], 127935390 [DYNC1I], 127965254 [DYNC1I], 128015231 [DYNC1I], 128019600 [DYNC1I], 128030174 [DYNC1I], 127961690 [DYNC1LI], 128016707 [DYNC1LI]) + 127962858 [RAB7A] group (127962858 [RAB7A], 127966878 [RAB7A], 127968014 [RAB7A], si:dkey-13a21.4, 127987758 [RAB7A], 128018266 [RAB7A], zgc:100918, 128022436 [RAB7A]) + 128029164 [RILP] binds the complex of tuba8l2 group (tuba8l2, tuba4l, 127944850 [TUBA], 127944851 [TUBA], 127959657 [TUBA], 127964098 [TUBA], 127965172 [TUBA], 127967892 [TUBA], 127967893 [TUBA], 127993992 [TUBA], 128011818 [TUBA], 128011819 [TUBA], 128015345 [TUBA], 128018566 [TUBA], 128019625 [TUBA], 128019626 [TUBA], 128020776 [TUBA], 128026501 [TUBA]) + tubb2 group (tubb2, tubb4bl, tubb4ba, tubb4bb, tubb6, 127945827 [TUBB], 127952860 [TUBB], 127960095 [TUBB], 127963554 [TUBB], 128006545 [TUBB], 128015940 [TUBB], 128018075 [TUBB], 128018310 [TUBB], 128024548 [TUBB], 128027678 [TUBB], 128030732 [TUBB]).
* tuba8l2 group binds tubb2 group.

Genes:
* pik3c3 (127961131): phosphatidylinositol 3-kinase catalytic subunit type 3 isoform X1 [K00914; EC 2.7.1.137]
* 128017119: phosphatidylinositol 3-kinase catalytic subunit type 3-like [K00914; EC 2.7.1.137]
* 127965603: 1-phosphatidylinositol 3-phosphate 5-kinase-like isoform X1 [K00921; EC 2.7.1.150]
* 128019917: 1-phosphatidylinositol 3-phosphate 5-kinase-like isoform X1 [K00921; EC 2.7.1.150]
* 127944621: phosphatidylinositol-4,5-bisphosphate 3-kinase catalytic subunit alpha/beta/delta [K00922; EC 2.7.1.153]
* 127968215: phosphatidylinositol-4,5-bisphosphate 3-kinase catalytic subunit alpha/beta/delta [K00922; EC 2.7.1.153]
* pik3cb (127972532): phosphatidylinositol-4,5-bisphosphate 3-kinase catalytic subunit alpha/beta/delta [K00922; EC 2.7.1.153]
* zgc:158659 (128011316): phosphatidylinositol 4,5-bisphosphate 3-kinase catalytic subunit alpha isoform [K00922; EC 2.7.1.153]
* pik3cd (128011350): phosphatidylinositol-4,5-bisphosphate 3-kinase catalytic subunit alpha/beta/delta [K00922; EC 2.7.1.153]
* 128022166: phosphatidylinositol-4,5-bisphosphate 3-kinase catalytic subunit alpha/beta/delta [K00922; EC 2.7.1.153]
* 127943058: alkaline phosphatase-like [K01077; EC 3.1.3.1]
* 127943059: intestinal-type alkaline phosphatase-like [K01077; EC 3.1.3.1]
* 127968530: alkaline phosphatase-like isoform X1 [K01077; EC 3.1.3.1]
* 127987044: intestinal-type alkaline phosphatase-like isoform X1 [K01077; EC 3.1.3.1]
* 127988060: alkaline phosphatase-like [K01077; EC 3.1.3.1]
* 128022256: alkaline phosphatase-like [K01077; EC 3.1.3.1]
* alp3 (128029097): alkaline phosphatase, tissue-nonspecific isozyme [K01077; EC 3.1.3.1]
* 127933310: cathepsin B-like [K01363; EC 3.4.22.1]
* ctsbb (127938601): cathepsin Bb isoform X1 [K01363; EC 3.4.22.1]
* 127975912: cathepsin B-like [K01363; EC 3.4.22.1]
* 127933621: procathepsin L-like [K01365; EC 3.4.22.15]
* 127942414: procathepsin L-like [K01365; EC 3.4.22.15]
* 127957482: procathepsin L-like [K01365; EC 3.4.22.15]
* ctsla (127957688): cathepsin La isoform X1 [K01365; EC 3.4.22.15]
* 127976385: procathepsin L-like [K01365; EC 3.4.22.15]
* 127976386: procathepsin L-like isoform X1 [K01365; EC 3.4.22.15]
* 127988013: procathepsin L-like [K01365; EC 3.4.22.15]
* 127999988: procathepsin L-like [K01365; EC 3.4.22.15]
* 128011269: procathepsin L-like isoform X1 [K01365; EC 3.4.22.15]
* ctss1 (127935130): cathepsin S, ortholog 1 [K01368; EC 3.4.22.27]
* 127975150: cathepsin S-like isoform X1 [K01368; EC 3.4.22.27]
* 127975152: cathepsin S-like [K01368; EC 3.4.22.27]
* 127975153: cathepsin S-like isoform X1 [K01368; EC 3.4.22.27]
* 127975154: cathepsin S-like [K01368; EC 3.4.22.27]
* 127975155: cathepsin S-like [K01368; EC 3.4.22.27]
* 127978622: procathepsin L-like [K01368; EC 3.4.22.27]
* 128030611: cathepsin S-like [K01368; EC 3.4.22.27]
* 128030613: cathepsin S-like [K01368; EC 3.4.22.27]
* ctsk (127975145): cathepsin K [K01371; EC 3.4.22.38]
* 128030028: cathepsin K-like [K01371; EC 3.4.22.38]
* 127934722: cathepsin D-like [K01379; EC 3.4.23.5]
* 127945842: cathepsin D-like [K01379; EC 3.4.23.5]
* 127951850: cathepsin D-like [K01379; EC 3.4.23.5]
* 127977491: cathepsin D [K01379; EC 3.4.23.5]
* 127938862: dynamin-2-like [K01528; EC 3.6.5.5]
* dnm1a (127958419): dynamin-1a [K01528; EC 3.6.5.5]
* dnm1b (127958751): dynamin-1 isoform X1 [K01528; EC 3.6.5.5]
* 127983926: dynamin-3-like isoform X1 [K01528; EC 3.6.5.5]
* 127996802: dynamin-1-like [K01528; EC 3.6.5.5]
* 128014941: dynamin-1-like [K01528; EC 3.6.5.5]
* dnm3b (128021996): dynamin-3 [K01528; EC 3.6.5.5]
* 127950813: V-type H+-transporting ATPase subunit H [K02144]
* 128030018: V-type H+-transporting ATPase subunit H [K02144]
* 127946448: V-type H+-transporting ATPase subunit A [K02145; EC 7.1.2.2]
* atp6v1aa (127957486): V-type H+-transporting ATPase subunit A [K02145; EC 7.1.2.2]
* 128011280: V-type H+-transporting ATPase subunit A [K02145; EC 7.1.2.2]
* 128013365: V-type H+-transporting ATPase subunit A [K02145; EC 7.1.2.2]
* 127962492: V-type H+-transporting ATPase subunit d [K02146]
* 128016873: V-type H+-transporting ATPase subunit d [K02146]
* 127966342: V-type proton ATPase subunit B, brain isoform-like [K02147]
* 127976212: V-type proton ATPase subunit B, brain isoform-like [K02147]
* 128021320: V-type proton ATPase subunit B, brain isoform [K02147]
* 128031659: V-type proton ATPase subunit B, brain isoform-like [K02147]
* 127935883: V-type H+-transporting ATPase subunit C [K02148]
* 127975346: V-type H+-transporting ATPase subunit C [K02148]
* atp6v1c2 (127975985): V-type H+-transporting ATPase subunit C [K02148]
* atp6v1c1b (127978556): V-type H+-transporting ATPase subunit C [K02148]
* 128030315: V-type H+-transporting ATPase subunit C [K02148]
* 128031388: V-type H+-transporting ATPase subunit C [K02148]
* 127938045: V-type H+-transporting ATPase subunit D [K02149]
* atp6v1d (127984216): V-type H+-transporting ATPase subunit D [K02149]
* 127946810: V-type H+-transporting ATPase subunit E [K02150]
* atp6v1e1b (127956785): V-type H+-transporting ATPase subunit E [K02150]
* 127978081: V-type H+-transporting ATPase subunit E [K02150]
* 128013941: V-type H+-transporting ATPase subunit E [K02150]
* 127956662: V-type H+-transporting ATPase subunit F [K02151]
* 127974257: V-type H+-transporting ATPase subunit F [K02151]
* atp6v1g1 (127958593): V-type H+-transporting ATPase subunit G [K02152]
* 127994394: V-type H+-transporting ATPase subunit G [K02152]
* 127943038: V-type H+-transporting ATPase subunit e [K02153]
* 127971140: V-type H+-transporting ATPase subunit e [K02153]
* atp6v0e2 (127988446): V-type H+-transporting ATPase subunit e [K02153]
* 128027626: V-type H+-transporting ATPase subunit e [K02153]
* atp6v0a1b (127946127): V-type proton ATPase 116 kDa subunit a isoform X1 [K02154]
* si:ch73-173p19.2 (127946560): V-type proton ATPase 116 kDa subunit a 1 [K02154]
* 127948193: V-type proton ATPase 116 kDa subunit a 1-like isoform X1 [K02154]
* tcirg1a (127949708): V-type proton ATPase 116 kDa subunit a 3 isoform X1 [K02154]
* 127953222: V-type proton ATPase 116 kDa subunit a 1-like isoform X1 [K02154]
* atp6v0a2b (127957474): V-type proton ATPase 116 kDa subunit a [K02154]
* atp6v0a2a (127965876): V-type proton ATPase 116 kDa subunit a 2 isoform X1 [K02154]
* 128011179: V-type proton ATPase 116 kDa subunit a 2-like isoform X1 [K02154]
* 128021379: V-type proton ATPase 116 kDa subunit a 2-like isoform X1 [K02154]
* tcirg1b (128026934): T cell immune regulator 1, ATPase H+ transporting V0 subunit a3b [K02154]
* 127945857: V-type H+-transporting ATPase 16kDa proteolipid subunit [K02155]
* 127947717: V-type H+-transporting ATPase 16kDa proteolipid subunit [K02155]
* 127953605: V-type H+-transporting ATPase 16kDa proteolipid subunit [K02155]
* 128013556: V-type H+-transporting ATPase 16kDa proteolipid subunit [K02155]
* pik3r2 (127950792): phosphoinositide-3-kinase regulatory subunit alpha/beta/delta [K02649]
* 127958869: phosphoinositide-3-kinase regulatory subunit alpha/beta/delta [K02649]
* 127959732: phosphoinositide-3-kinase regulatory subunit alpha/beta/delta [K02649]
* 127993415: phosphoinositide-3-kinase regulatory subunit alpha/beta/delta [K02649]
* 128015645: phosphoinositide-3-kinase regulatory subunit alpha/beta/delta [K02649]
* 128028794: phosphoinositide-3-kinase regulatory subunit alpha/beta/delta [K02649]
* 127951107: V-type H+-transporting ATPase 21kDa proteolipid subunit [K03661]
* 128030797: V-type H+-transporting ATPase 21kDa proteolipid subunit [K03661]
* 127939188: V-type H+-transporting ATPase S1 subunit [K03662]
* atp6ap1b (128012087): V-type H+-transporting ATPase S1 subunit [K03662]
* 127948620: complement C3-like [K03990]
* c3a.6 (128017873): complement component c3a, duplicate 6 isoform X1 [K03990]
* c3a.1 (128017899): complement C3a.1 [K03990]
* 128017931: complement C3-like isoform X1 [K03990]
* 128017967: complement C3-like isoform X1 [K03990]
* 127951324: mannose-binding protein C-like [K03991]
* 127944461: ras-related C3 botulinum toxin substrate 1-like [K04392]
* 127953107: ras-related C3 botulinum toxin substrate 1 [K04392]
* 127969250: ras-related C3 botulinum toxin substrate 1-like [K04392]
* 128015526: ras-related C3 botulinum toxin substrate 1-like [K04392]
* 128024968: ras-related C3 botulinum toxin substrate 1-like [K04392]
* dctn1a (127962223): dynactin subunit 1a isoform X1 [K04648]
* 127970749: dynactin subunit 1-like isoform X1 [K04648]
* 128026321: dynactin subunit 1-like isoform X1 [K04648]
* 127935629: thrombospondin-3b-like isoform X1 [K04659]
* thbs4b (127942340): thrombospondin-4-B [K04659]
* thbs4a (127957794): thrombospondin-4a [K04659]
* comp (127968272): cartilage oligomeric matrix protein [K04659]
* 127969458: thrombospondin-2-like isoform X1 [K04659]
* thbs2a (127970339): thrombospondin-2 [K04659]
* thbs3a (127975466): thrombospondin-3a [K04659]
* thbs3b (127979684): thrombospondin-3b isoform X1 [K04659]
* 127986624: thrombospondin-4-B-like [K04659]
* 127998385: thrombospondin-4-B-like [K04659]
* 128025368: thrombospondin-2-like [K04659]
* 128026050: thrombospondin-2-like isoform X1 [K04659]
* 127934455: cystic fibrosis transmembrane conductance regulator-like [K05031; EC 5.6.1.6]
* cftr (127977569): cystic fibrosis transmembrane conductance regulator [K05031; EC 5.6.1.6]
* 127971096: toll-like receptor 6 [K05398]
* tap1 (127975187): antigen peptide transporter 1 [K05653; EC 7.4.2.14]
* 128029986: antigen peptide transporter 1-like isoform X1 [K05653; EC 7.4.2.14]
* 127979732: antigen peptide transporter 2-like isoform X1 [K05654; EC 7.4.2.14]
* 127979733: antigen peptide transporter 2-like [K05654; EC 7.4.2.14]
* tap2t (128025300): antigen peptide transporter 2 [K05654; EC 7.4.2.14]
* actb1 (127948615): actin, cytoplasmic 1 [K05692]
* 127952022: actin, cytoplasmic 1 [K05692]
* actb2 (127953834): actin, cytoplasmic 2 [K05692]
* 127986574: actin, cytoplasmic 1 isoform X1 [K05692]
* 127934554: integrin beta-1-A-like isoform X1 [K05719]
* itgb1a (127946447): integrin beta-1a isoform X1 [K05719]
* 127951055: integrin beta-1-like isoform X1 [K05719]
* 128013198: integrin beta-1-like isoform X1 [K05719]
* 127956719: platelet glycoprotein 4-like [K06259]
* cd36 (127973008): platelet glycoprotein 4 [K06259]
* 127968703: integrin alpha-X-like isoform X1 [K06461]
* 127969167: integrin alpha-X-like [K06461]
* 127969333: integrin alpha-X-like [K06461]
* 128025060: integrin alpha-X-like isoform X1 [K06461]
* 128025061: integrin alpha-X-like [K06461]
* 128025062: integrin alpha-M-like [K06461]
* 127964358: integrin beta-2-like [K06464]
* itgb2 (128020105): integrin beta-2 [K06464]
* itga2.2 (127966649): integrin alpha-2 isoform X1 [K06481]
* 128021398: integrin alpha-2-like [K06481]
* 128021401: integrin alpha-2-like [K06481]
* 127945123: integrin alpha-5-like [K06484]
* 128011333: integrin alpha-5-like [K06484]
* itgav (127964455): integrin alpha-V [K06487]
* 128019659: integrin alpha-V-like isoform X1 [K06487]
* 127947213: integrin beta-3-like [K06493]
* itgb3a (127953626): integrin beta-3a [K06493]
* 127969468: integrin beta-3-like [K06493]
* 128025295: LOW QUALITY PROTEIN: integrin beta-3-like [K06493]
* 127945144: CD63 antigen-like [K06497]
* cd63 (128011867): CD63 antigen [K06497]
* 127948903: lysosome-associated membrane glycoprotein 1-like [K06528]
* lamp1a (127955257): lysosome-associated membrane glycoprotein 1a [K06528]
* 127965563: lysosome-associated membrane glycoprotein 1-like [K06528]
* 128019973: lysosome-associated membrane glycoprotein 1-like [K06528]
* 127942174: macrophage mannose receptor 1 isoform X1 [K06560]
* mrc1b (127950940): macrophage mannose receptor 1b isoform X1 [K06560]
* mrc2 (127953632): C-type mannose receptor 2 isoform X1 [K06560]
* pla2r1 (127968133): secretory phospholipase A2 receptor [K06560]
* mrc1a (128017686): macrophage mannose receptor 1 isoform X1 [K06560]
* 128030161: macrophage mannose receptor 1-like isoform X1 [K06560]
* 128019734: integrin beta-5-like isoform X1 [K06588]
* 127935748: H-2 class I histocompatibility antigen, Q9 alpha chain-like isoform X1 [K06751]
* 127979736: H-2 class I histocompatibility antigen, Q9 alpha chain-like isoform X1 [K06751]
* 127979737: BOLA class I histocompatibility antigen, alpha chain BL3-7-like [K06751]
* 127952772: rano class II histocompatibility antigen, A beta chain-like isoform X1 [K06752]
* 127952775: HLA class II histocompatibility antigen, DP alpha 1 chain-like [K06752]
* 127964117: rano class II histocompatibility antigen, A beta chain-like [K06752]
* 127975328: H-2 class II histocompatibility antigen, A-U alpha chain-like [K06752]
* 127978721: SLA class II histocompatibility antigen, DQ haplotype D beta chain-like [K06752]
* si:busm1-266f07.2 (128018379): H-2 class II histocompatibility antigen, A-U alpha chain [K06752]
* 128018383: H-2 class II histocompatibility antigen, E-S beta chain [K06752]
* 128018483: rano class II histocompatibility antigen, A beta chain-like [K06752]
* 128018485: H-2 class II histocompatibility antigen, A-U alpha chain-like isoform X1 [K06752]
* 128031211: HLA class II histocompatibility antigen, DO alpha chain-like [K06752]
* 127945888: protein transport protein Sec61 subunit gamma [K07342]
* sec61g (128013147): protein transport protein Sec61 subunit gamma [K07342]
* 127944850: tubulin alpha-1A chain isoform X1 [K07374]
* 127944851: tubulin alpha-1B chain [K07374]
* tuba8l2 (127949193): tubulin, alpha 8 like 2 [K07374]
* 127959657: tubulin alpha-1A chain-like [K07374]
* 127964098: tubulin alpha-8 chain-like [K07374]
* 127965172: tubulin alpha chain-like [K07374]
* 127967892: tubulin alpha-1A chain-like [K07374]
* 127967893: tubulin alpha-1B chain-like [K07374]
* tuba4l (127970396): tubulin, alpha 4 like [K07374]
* 127993992: tubulin alpha chain-like [K07374]
* 128011818: tubulin alpha-1A chain isoform X1 [K07374]
* 128011819: tubulin alpha chain-like [K07374]
* 128015345: tubulin alpha chain [K07374]
* 128018566: tubulin alpha chain, testis-specific-like isoform X1 [K07374]
* 128019625: tubulin alpha chain-like [K07374]
* 128019626: tubulin alpha-1D chain-like [K07374]
* 128020776: tubulin alpha chain, testis-specific-like [K07374]
* 128026501: tubulin alpha-8 chain-like [K07374]
* 127945827: tubulin beta-5 chain-like [K07375]
* tubb2 (127951017): tubulin beta-2A chain isoform X1 [K07375]
* 127952860: tubulin beta-4B chain-like [K07375]
* tubb4bl (127953638): tubulin beta-4B chain [K07375]
* tubb4ba (127958079): beta-tubulin family protein [K07375]
* 127960095: tubulin beta chain-like [K07375]
* 127963554: tubulin beta-1 chain-like [K07375]
* tubb4bb (127970971): tubulin beta-4b chain [K07375]
* 128006545: tubulin beta-4B chain isoform X1 [K07375]
* tubb6 (128013445): tubulin, beta 6 class V [K07375]
* 128015940: tubulin beta chain-like [K07375]
* 128018075: tubulin beta-4B chain-like isoform X1 [K07375]
* 128018310: tubulin beta-1 chain [K07375]
* 128024548: tubulin beta chain-like [K07375]
* 128027678: tubulin beta-4B chain-like [K07375]
* 128030732: tubulin beta chain isoform X1 [K07375]
* 127941575: ras-related protein Rab-27B-like isoform X1 [K07886]
* rab27b (127986464): ras-related protein Rab-27B isoform X1 [K07886]
* 127935161: ras-related protein Rab-5A-like [K07887]
* rab5ab (127975156): RAB5A, member RAS oncogene family, b [K07887]
* 127978574: ras-related protein Rab-5A [K07887]
* 128031088: ras-related protein Rab-5A-like [K07887]
* rab5b (127965216): ras-related protein Rab-5B [K07888]
* 128019838: ras-related protein Rab-5B-like [K07888]
* 127948343: ras-related protein Rab-5C-like [K07889]
* rab5c (127952805): ras-related protein Rab-5C [K07889]
* 127962858: ras-related protein rab7-like [K07897; EC 3.6.5.2]
* 127966878: ras-related protein rab7-like [K07897; EC 3.6.5.2]
* 127968014: ras-related protein rab7-like [K07897; EC 3.6.5.2]
* si:dkey-13a21.4 (127968025): ras-related protein Rab-7a isoform X1 [K07897; EC 3.6.5.2]
* 127987758: ras-related protein rab7-like [K07897; EC 3.6.5.2]
* 128018266: ras-related protein rab7-like isoform X1 [K07897; EC 3.6.5.2]
* zgc:100918 (128020731): ras-related protein rab7-like [K07897; EC 3.6.5.2]
* 128022436: ras-related protein rab7 [K07897; EC 3.6.5.2]
* cyba (127977418): cytochrome b-245, alpha polypeptide [K08009]
* ncf2 (127962742): neutrophil cytosolic factor 2 [K08010]
* 127971595: calnexin-like isoform X1 [K08054]
* si:ch211-274f20.2 (128026883): calnexin [K08054]
* 128026931: calnexin-like isoform X1 [K08054]
* 127938184: calreticulin-like [K08057]
* 127942801: calreticulin-like [K08057]
* 127950947: calreticulin-like [K08057]
* calr (127963928): calreticulin [K08057]
* 127987294: calreticulin-like [K08057]
* 128018834: calreticulin-like [K08057]
* pik3r4 (127975545): phosphoinositide 3-kinase regulatory subunit 4 isoform X1 [K08333; EC 2.7.11.1]
* becn1 (128025683): beclin [K08334]
* atg12 (127974848): ubiquitin-like protein ATG12 [K08336]
* 128022693: ubiquitin-like modifier-activating enzyme ATG7 [K08337]
* gabarapl2 (127947317): gamma-aminobutyric acid receptor-associated protein-like 2 [K08341]
* gabarapa (127957504): GABA(A) receptor-associated protein a [K08341]
* 127961671: gamma-aminobutyric acid receptor-associated protein [K08341]
* 127973193: gamma-aminobutyric acid receptor-associated protein-like [K08341]
* zgc:92606 (127974290): gamma-aminobutyric acid receptor-associated protein-like 1 [K08341]
* 128011411: gamma-aminobutyric acid receptor-associated protein-like [K08341]
* 128014419: gamma-aminobutyric acid receptor-associated protein-like 2 [K08341]
* 128016471: gamma-aminobutyric acid receptor-associated protein [K08341]
* 128030768: gamma-aminobutyric acid receptor-associated protein-like 1 [K08341]
* atg3 (127959663): ubiquitin-like-conjugating enzyme ATG3 [K08343]
* 128015349: ubiquitin-like-conjugating enzyme ATG3 isoform X1 [K08343]
* 127938526: syntaxin-7-like isoform X1 [K08488]
* 127984169: syntaxin-7-like [K08488]
* 127971440: syntaxin-18 isoform X1 [K08492]
* 127933138: synaptosomal-associated protein 23-like isoform X1 [K08508]
* 127975967: synaptosomal-associated protein 23-like [K08508]
* 127976528: synaptosomal-associated protein 23-like isoform X1 [K08508]
* vamp7 (127971484): vesicle-associated membrane protein 7 [K08515]
* 128018774: vesicle-trafficking protein SEC22b-B-like [K08517]
* sec22ba (128025373): vesicle-trafficking protein SEC22b-A [K08517]
* sec61b (127975127): protein transport protein Sec61 subunit beta [K09481]
* 128030663: protein transport protein Sec61 subunit beta-like [K09481]
* 127975253: cation-dependent mannose-6-phosphate receptor-like [K10089]
* 128031104: cation-dependent mannose-6-phosphate receptor-like [K10089]
* 127948925: toll-like receptor 2 type-2 [K10159]
* tlr18 (127974955): toll-like receptor 18 isoform X1 [K10159]
* 127985733: toll-like receptor 2 type-2 [K10159]
* 128030704: toll-like receptor 2 isoform X1 [K10159]
* 127969856: toll-like receptor 4 [K10160]
* 127969859: toll-like receptor 4 [K10160]
* 127969860: toll-like receptor 4 [K10160]
* 128026398: toll-like receptor 4 [K10160]
* 127956654: toll-like receptor 1 isoform X1 [K10169]
* 127933156: cytoplasmic dynein 1 heavy chain 1 [K10413]
* dync1h1 (127976789): cytoplasmic dynein 1 heavy chain 1 isoform X1 [K10413]
* dync2h1 (128029084): cytoplasmic dynein 2 heavy chain 1 isoform X1 [K10414]
* 127935390: cytoplasmic dynein 1 intermediate chain 1 isoform X1 [K10415]
* dync1i2b (127959582): dynein, cytoplasmic 1, intermediate chain 2a isoform X1 [K10415]
* 127965254: dynein, cytoplasmic 1, intermediate chain 2a-like [K10415]
* dync1i1 (127975052): cytoplasmic dynein 1 intermediate chain 1 isoform X1 [K10415]
* 128015231: dynein, cytoplasmic 1, intermediate chain 2a-like isoform X1 [K10415]
* 128019600: dynein, cytoplasmic 1, intermediate chain 2a isoform X1 [K10415]
* 128030174: cytoplasmic dynein 1 intermediate chain 1-like isoform X1 [K10415]
* 127961690: cytoplasmic dynein 1 light intermediate chain 2-like isoform X1 [K10416]
* dync1li1 (127979311): cytoplasmic dynein 1 light intermediate chain 1 isoform X1 [K10416]
* 128016707: cytoplasmic dynein 1 light intermediate chain 2-like isoform X1 [K10416]
* dync2li1 (128026317): cytoplasmic dynein 2 light intermediate chain 1 [K10417]
* 127942009: dynein light chain 2, cytoplasmic [K10418]
* 127963702: dynein light chain 1, cytoplasmic-like [K10418]
* dynll2a (127972653): dynein, light chain, LC8-type 2a [K10418]
* dynll2b (127985686): dynein, light chain, LC8-type 2b [K10418]
* 128019056: dynein light chain 1, cytoplasmic [K10418]
* 128029347: dynein light chain 2, cytoplasmic-like isoform X1 [K10418]
* dynlrb2 (127947009): dynein light chain roadblock-type 2 isoform X1 [K10419]
* dynlrb1 (127968181): dynein light chain roadblock-type 1 isoform X1 [K10419]
* 127968430: dynein light chain roadblock-type 1-like [K10419]
* 128022279: dynein light chain roadblock-type 1-like [K10419]
* dynlt1b (127956259): dynein light chain Tctex-type 1 [K10420]
* 127968078: dynein light chain Tctex-type 3-like isoform X1 [K10420]
* 127976140: dynein light chain Tctex-type 1-like [K10420]
* 128022230: dynein light chain Tctex-type 3-like [K10420]
* 127960158: dynactin subunit 2 isoform X1 [K10424]
* 128016064: dynactin subunit 2-like [K10424]
* dctn3 (127974907): dynactin subunit 3 [K10425]
* 128030596: dynactin subunit 3-like [K10425]
* 127970944: dynactin subunit 4-like isoform X1 [K10426]
* 128027586: dynactin subunit 4 isoform X1 [K10426]
* 127950961: dynactin subunit 5 [K10427]
* 127952907: dynactin subunit 5-like [K10427]
* dctn6 (128017599): dynactin subunit 6 [K10428]
* 127967792: microtubule-associated proteins 1A/1B light chain 3C-like isoform X1 [K10435]
* map1lc3a (127968180): microtubule-associated proteins 1A/1B light chain 3A [K10435]
* 127971711: microtubule-associated proteins 1A/1B light chain 3C-like [K10435]
* sec61a1b (127959478): protein transport protein Sec61 subunit alpha-like 2 [K10956]
* sec61a1a (127959575): protein transport protein Sec61 subunit alpha-like 1 [K10956]
* 128015757: protein transport protein Sec61 subunit alpha-like 1 [K10956]
* 128015826: protein transport protein Sec61 subunit alpha-like 1 [K10956]
* 127947014: aminopeptidase N [K11140; EC 3.4.11.2]
* 127947016: aminopeptidase N-like [K11140; EC 3.4.11.2]
* 127961801: aminopeptidase N-like [K11140; EC 3.4.11.2]
* anpepa (127961802): aminopeptidase Ey [K11140; EC 3.4.11.2]
* 128014468: aminopeptidase N-like [K11140; EC 3.4.11.2]
* 128017330: aminopeptidase N-like [K11140; EC 3.4.11.2]
* 127934717: early endosome antigen 1-like [K12478]
* 127958782: nitric-oxide synthase, brain [K13240; EC 1.14.13.39]
* 128014048: nitric-oxide synthase, brain [K13240; EC 1.14.13.39]
* 127969157: syntaxin-4-like [K13502]
* 128025214: syntaxin-4-like [K13502]
* 127978931: vesicle-associated membrane protein 2-like [K13504]
* 128022070: vesicle-associated membrane protein 3-like [K13505]
* 127935673: syntaxin-12-like [K13813]
* 127974864: syntaxin-12-like [K13813]
* 127979511: syntaxin-12-like [K13813]
* 128030074: syntaxin-12-like [K13813]
* 127949247: coronin-1A-like [K13882]
* 127951624: coronin-1A-like [K13882]
* 127953653: coronin-1A-like [K13882]
* 128029164: RILP-like protein 1 [K13883]
* scarb1 (127965810): scavenger receptor class B member 1 isoform X1 [K13885]
* 128020771: scavenger receptor class B member 1-like isoform X1 [K13885]
* 127966304: beta-centractin [K16575]
* actr1b (128020727): actin related protein 1B [K16575]
* actr10 (127938275): actin-related protein 10 [K16576]
* 127933159: thrombospondin-1-like [K16857]
* 127938619: thrombospondin-1-like [K16857]
* 127976786: thrombospondin-1-like [K16857]
* 127983957: thrombospondin-1-like [K16857]
* osbpl1a (127942683): oxysterol-binding protein-related protein 1 isoform X1 [K20174]
* 127944971: oxysterol-binding protein-related protein 2-like [K20174]
* 128011853: oxysterol-binding protein-related protein 2-like [K20174]
* vps16 (127960115): vacuolar protein sorting-associated protein 16 [K20180]
* vps18 (127938654): vacuolar protein sorting-associated protein 18 [K20181]
* 128013150: vacuolar protein sorting-associated protein 41 homolog [K20184]
* dnm2b (127949416): dynamin-2 isoform X1 [K23484; EC 3.6.5.5]
* 127963531: GTPase-activating protein and VPS9 domain-containing protein 1-like isoform X1 [K27566]
